pyrimidine deoxyribonucleosides salvage

Organism: Arabidopsis halleri
Source: AhalleriCyc enzyme list, placed on PMN pathways by enzyme name (computationally predicted pathway/genome database)

Reactions in order:
1. H+ + H2O + 2'-deoxycytidine => 2'-deoxyuridine + ammonium (EC 3.5.4.5; CYTIDEAM-RXN)
   enzyme: deoxycytidine deaminase, encoded by Ah7G10850, Ah3G41650, Ah7G10780
2. 2'-deoxyuridine + ATP => H+ + dUMP + ADP (EC 2.7.1.145, 2.7.1.21; DURIDKI-RXN)
   no enzyme is linked to this step in the database
3. a 5,10-methylenetetrahydrofolate + dUMP => dTMP + a 7,8-dihydrofolate (EC 2.1.1.45; THYMIDYLATESYN-RXN)
   enzyme: thymidylate synthase, encoded by Ah7G04450, Ah4G00790, Ah3G38520, Ah3G38500
4. thymidine + ATP => H+ + dTMP + ADP (EC 2.7.1.145, 2.7.1.21; THYKI-RXN)
   enzyme: thymidine kinase, encoded by Ah6G27230, Ah6G27250, Ah6G27310, Ah4G04640, Ah147U00020, Ah6G27240, Ah3G08830, Ah5G04560, Ah5G04580, Ah5G04590, Ah5G04600, Ah6G27260
5. 2'-deoxycytidine + a nucleoside triphosphate => dCMP + a nucleoside diphosphate + H+ (EC 2.7.1.74; DEOXYCYTIDINE-KINASE-RXN)
   enzyme: 2'-deoxycytidine kinase, encoded by Ah2G23040
   follows step 1

Genes (20): Ah7G10850, Ah3G41650, Ah7G10780, Ah7G04450, Ah4G00790, Ah3G38520, Ah3G38500, Ah6G27230, Ah6G27250, Ah6G27310, Ah4G04640, Ah147U00020, Ah6G27240, Ah3G08830, Ah5G04560, Ah5G04580, Ah5G04590, Ah5G04600, Ah6G27260, Ah2G23040

Identifier: PWY-7199
Pathway class: Pyrimidine Nucleotide Salvage
Part of: superpathway of pyrimidine deoxyribonucleoside salvage
Linked pathways: dTMP -> pyrimidine deoxyribonucleotide phosphorylation; dCMP -> pyrimidine deoxyribonucleotide phosphorylation
Evidence in the reference record: computational

Summary (from the reference record of this pathway):
General Background Deoxyribonucleotides are synthesised de novo at the diphosphate level through reduction of the 2’-hydroxyl group of the corresponding ribonucleotides (see pyrimidine deoxyribonucleotides de novo biosynthesis I). This reduction is mediated by the key enzyme ribonucleoside-diphosphate reductase. The de novo synthesis of ribonucleotides is very expensive, and organisms have adapted to salvage potential precursors from their environment. Since nucleotides can not be imported into the cell due to the negative charge of the phosphate groups, salvage is limited to free bases and nucleosides. Salvage is very important for many types of organisms and cells. It has been shown that in quiescent or terminally differentiated mammalian cells, resting in the G0 phase, ribonucleotide reductase is not produced due to a block during transcription and the cells rely on salvage for deoxyribonucleotides for DNA repair [PMID 3044582, 1696835]. Similarly, the salvage pathway is the sole provider of deoxyribonucleotides to be used in DNA repair or mitochondrial DNA replication in G1 cells. Studies with the plant Arabidopsis thaliana showed that uracil salvage is necessary for early development [PMID 19563437] and that uridine salvage plays a crucial role in photoassimilate allocation and partioning [PMID 21828290]. The deoxyribonucleosides enter through the cell membrane by facilitated diffusion via a low affinity, high capacity, non-concentrative nucleoside carrier protein with a wide specificity, possessed by almost all animal cells [PMID 3048401]. The next step in the salvage pathway is the phosphorylation of the nucleosides to monophosphates. Once phosphorylation occurs, the nucleotides are trapped intracellularly due to their negative charge. About This Pathway Deoxyribonucleoside kinases salvage deoxyribonucleosides by phosphorylating them at the 5' position. The key enzymes in the salvage of pyrimidine deoxyribonucleosides are thymidine kinase (EC 2.7.1.21) (which also phosphorylates deoxyuridine) and deoxycytidine kinase (EC 2.7.1.74). This salvage pathway is well characterized in bacteria [PMID 402352], mammals [PMID 7494863], and plants [PMID 22897443]. Mammalian cells contain both of these kinases. In humans deoxycytidine kinase is encoded by the DCK gene, while two isozymes, encoded by TK1 and TK2, catalyze thymidine kinase activity [PMID 6281270, 8380161]. Arabidopsis thaliana posseses two thymidine kinase genes (TK1a and TK1b), and a broad substrate range deoxynucleoside kinase encoded by a single DNK gene that can phosphorylate both 2'-deoxyuridine and 2'-deoxycytidine [PMID 22897443]. Most eubacteria also employ this salvage pathway. However, some organisms, including Escherichia coli and Salmonella enterica enterica serovar Typhi, lack the enzyme that phosphorylates deoxycytidine. The yeast Saccharomyces cerevisiae does not have any deoxyribonucleoside kinases, and thus does not possess this pathway. In addition to these two kinases, the pathway also shows how 2'-deoxycytidine can be salvaged for the synthesis of deoxythymidine nucleotides. This is enabled by deamination to 2'-deoxyuridine, followed by phosphorylation by thymidine kinase to form dUMP. The latter can be converted directly to dTMP by the action of thymidylate synthase (EC 2.1.1.45).
